Pathway: Phenylalanine metabolism - Rickettsiales endosymbiont of Stachyamoeba lipophora
KEGG pathway ren00360
Organism: Rickettsiales endosymbiont of Stachyamoeba lipophora (Prokaryotes > Bacteria > Alphaproteobacteria > unclassified Rickettsiales)
Projected from a reference pathway through KEGG orthologs, so not all of it need apply to this organism.
Class: Metabolism > Amino acid metabolism

## Reactions
- Phenylpyruvate <=> L-Phenylalanine. L-Phenylalanine + 2-Oxoglutarate <=> Phenylpyruvate + L-Glutamate (R00694, EC 2.6.1.1). Catalysed by aspartate aminotransferase: EF513_06640.
- L-Phenylalanine => L-Tyrosine. Tetrahydrobiopterin + L-Phenylalanine + Oxygen <=> Dihydrobiopterin + L-Tyrosine + H2O (R01795, EC 1.14.16.1). Catalysed by phenylalanine-4-hydroxylase: phhA (EF513_07460).
